Pathway: Homologous recombination - Pyrenophora tritici-repentis
KEGG pathway ptrr03440
Organism: Pyrenophora tritici-repentis (Eukaryotes > Fungi > Ascomycetes > Dothideomycetes)
The steps and any description are KEGG's general ones. This genome's genes are matched to them by orthology.
Class: Genetic Information Processing > Replication and repair

Interactions and regulation (reference wiring, genes placed by orthology):
PtrM4_114250 binds PtrM4_009100.

Genes:
PtrM4_127400 (6347799): (RefSeq) MCM2, ATPase involved in replication control, Cdc46-Mcm family [K02209; EC 5.6.2.3]
PtrM4_032340 (6347059): (RefSeq) DNA replication licensing factor MCM7 [K02210; EC 5.6.2.3]
PtrM4_027460 (6339583): (RefSeq) MCM2, ATPase involved in replication control, Cdc46-Mcm family [K02212; EC 5.6.2.3]
PtrM4_090710 (6342420): (RefSeq) SPS1, Serine/threonine protein kinase [K02216; EC 2.7.11.1]
PtrM4_084680 (6348253): (RefSeq) PolB, DNA polymerase elongation subunit (family B) [K02327; EC 2.7.7.7]
PtrM4_065740 (6341208): DNA polymerase delta subunit 2 [K02328]
PtrM4_023890 (6339164): (RefSeq) MCM2, ATPase involved in replication control, Cdc46-Mcm family [K02540; EC 5.6.2.3]
PtrM4_119300 (6343186): (RefSeq) MCM2, ATPase involved in replication control, Cdc46-Mcm family [K02541; EC 5.6.2.3]
PtrM4_034320 (6347247): (RefSeq) DUF3381 domain containing protein [K02542; EC 5.6.2.3]
PtrM4_115020 (6342827): (RefSeq) DNA repair exonuclease rad1 [K02830; EC 3.1.11.2]
PtrM4_034250 (6347240): DNA polymerase delta subunit 4 [K03505]
PtrM4_045400 (6345145): (RefSeq) UvrD, Superfamily I DNA and RNA helicase [K03657; EC 5.6.2.4]
PtrM4_001020 (6349723): DNA repair protein RAD51 [K04482]
PtrM4_103500 (6344206): (RefSeq) TEL1, Phosphatidylinositol kinase and protein kinase PI-3 kinase family [K04728; EC 2.7.11.1]
PtrM4_151090 (6346441): (RefSeq) TEL1, Phosphatidylinositol kinase and protein kinase PI-3 kinase family [K06640; EC 2.7.11.1]
PtrM4_031470 (6346977): (RefSeq) SPS1, Serine-threonine protein kinase [K06641; EC 2.7.11.1]
PtrM4_137880 (6346136): cell cycle checkpoint protein [K06662]
PtrM4_031090 (90954463): replication factor A1 [K07466]
PtrM4_034860 (6347295): DNA mismatch repair protein MLH1 [K08734]
PtrM4_044840 (6345185): DNA mismatch repair protein MSH6 [K08737]
PtrM4_108620 (6343850): (RefSeq) Ubiquitin-protein ligase [K10580; EC 2.3.2.23]
PtrM4_016640 (90954095): (RefSeq) Ubiquitin-protein ligase [K10580; EC 2.3.2.23]
PtrM4_032880 (6347112): (RefSeq) RAD18, RING-finger-containing E3 ubiquitin ligase [K10627; EC 2.3.2.27]
PtrM4_011820 (6339027): ubiquitin-conjugating enzyme E2 variant [K10704]
PtrM4_012710 (6340112): replication factor A2 [K10739]
PtrM4_085840 (6348146): replication factor A3 [K10740]
PtrM4_010660 (6340207): (RefSeq) Superfamily I DNA and RNA helicase and helicase subunit [K10742; EC 5.6.2.3, 3.1.-.-]
PtrM4_049350 (6344710): exonuclease 1 [K10746; EC 3.1.-.-]
PtrM4_011050 (6338758): (RefSeq) CDC9, ATP-dependent DNA ligase [K10747; EC 6.5.1.1, 6.5.1.6, 6.5.1.7]
PtrM4_009100 (6338302): double-strand break repair protein MRE11 [K10865]
PtrM4_114250 (6342753): DNA repair protein RAD50 [K10866; EC 3.6.-.-]
PtrM4_094760 (6342073): DNA repair and recombination protein RAD52 [K10873]
PtrM4_029600 (6349887): DNA repair and recombination protein RAD54 and RAD54-like protein [K10875; EC 5.6.2.-]
PtrM4_079110 (6348814): DNA repair and recombination protein RAD54B [K10877; EC 5.6.2.-]
PtrM4_011950 (6340229): 26 proteasome complex subunit DSS1 [K10881]
PtrM4_048720 (6344655): (RefSeq) RecQ, Superfamily II DNA helicase [K10901; EC 5.6.2.4]
PtrM4_097470 (6341812): HUS1 checkpoint protein [K10903]
PtrM4_097300 (6341827): DNA repair protein RAD57 [K10958]
PtrM4_146390 (6346874): (RefSeq) DNA repair protein Rad9 [K10994; EC 3.1.11.2]
PtrM4_013920 (6338597): histone H2A [K11251]
PtrM4_069080 (6341508): histone H2A [K11251]
PtrM4_068840 (6341486): histone H1/5 [K11275]
PtrM4_140220 (6345933): (RefSeq) MPH1, ERCC4 helicase [K14635; EC 5.6.2.4]
PtrM4_133450 (6349356): structure-specific endonuclease subunit SLX1 [K15078; EC 3.6.1.-]
PtrM4_041200 (6345531): (RefSeq) ATP-dependent DNA helicase PIF1 [K15255; EC 5.6.2.3]
PtrM4_039670 (6345669): (RefSeq) ATP-dependent DNA helicase PIF1 [K15255; EC 5.6.2.3]
PtrM4_083180 (6348365): (RefSeq) DNA repair and recombination protein pif1, mitochondrial precursor [K15255; EC 5.6.2.3]
PtrM4_060350 (6340710): holliday junction resolvase GEN1/YEN1 [K15338; EC 3.1.-.-]
PtrM4_109760 (6343746): holliday junction resolvase GEN1/YEN1 [K15338; EC 3.1.-.-]
PtrM4_047340 (6344526): RecQ-mediated genome instability protein 1 [K15364]
PtrM4_051490 (6344891): E3 SUMO-protein ligase NSE2 [K22756; EC 2.3.2.-]
PtrM4_047170 (6344513): fidgetin-like protein 1 [K22766; EC 5.6.2.-]
PtrM4_107840 (6343927): structural maintenance of chromosomes protein 5 [K22803]
PtrM4_047210 (6344517): structural maintenance of chromosomes protein 6 [K22804]
PtrM4_150540 (6346494): (RefSeq) SMC-Nse1 multi-domain protein [K22817; EC 2.3.2.27]
PtrM4_127160 (6347776): non-structural maintenance of chromosomes element 4 [K22825]
